EMBL GEMs Tenacibaculum soleae UCD KL19: Glycerophospholipid metabolism
Organism: Tenacibaculum soleae UCD KL19
105 reactions and 11 genes.
The model file names no subsystems; reactions are grouped by the subsystem or pathway that their identifiers have in BiGG, VMH, KEGG or MetaCyc, so a group may be only a fragment of its pathway.

reaction | equation | compartment | EC | gene rule | PMID
2AGPEAT141: 2-acyl-glycerophospho-ethanolamine acyltransferase (n-C14:1) | 2-Acyl-sn-glycero-3-phosphoethanolamine (n-C14:1) + ATP + Tetradecenoate (n-C14:1) → AMP + Phosphatidylethanolamine (ditetradec-7-enoyl, n-C14:1) + Diphosphate | cytosol | - | - | -
DAGK120: Diacylglycerol kinase (n-C12:0) | 1,2-Diacyl-sn-glycerol (didodecanoyl, n-C12:0) + ATP → ADP + H+ + 1,2-didodecanoyl-sn-glycerol 3-phosphate | cytosol | - | WP_068704071.1 | -
DASYN120: CDP-diacylglycerol synthetase (n-C12:0) | CTP + H+ + 1,2-didodecanoyl-sn-glycerol 3-phosphate → CDP-1,2-didodecanoylglycerol + Diphosphate | cytosol | 2.7.7.41 | WP_068703583.1 | -
PGSA120: Phosphatidylglycerol synthase (n-C12:0) | CDP-1,2-didodecanoylglycerol + Glycerol 3-phosphate → CMP + H+ + Phosphatidylglycerophosphate (didodecanoyl, n-C12:0) | cytosol | 2.7.8.5 | - | -
PGPP120: Phosphatidylglycerol phosphate phosphatase (n-C14:0) | H2O + Phosphatidylglycerophosphate (didodecanoyl, n-C12:0) → Phosphatidylglycerol (didodecanoyl, n-C12:0) + Phosphate | cytosol | 3.1.3.27 | - | -
PSSA120: Phosphatidylserine syntase (n-C12:0) | CDP-1,2-didodecanoylglycerol + L-Serine → CMP + H+ + Phosphatidylserine (didodecanoyl, n-C12:0) | cytosol | 2.7.8.8 | WP_068705821.1 | -
PSD120: Phosphatidylserine decarboxylase (n-C12:0) | H+ + Phosphatidylserine (didodecanoyl, n-C12:0) → CO2 + Phosphatidylethanolamine (didodecanoyl, n-C12:0) | cytosol | 4.1.1.65 | WP_068704706.1 | -
DAGK140: Diacylglycerol kinase (n-C14:0) | 1,2-Diacyl-sn-glycerol (ditetradecanoyl, n-C14:0) + ATP → ADP + H+ + 1,2-ditetradecanoyl-sn-glycerol 3-phosphate | cytosol | - | WP_068704071.1 | -
DASYN140: CDP-diacylglycerol synthetase (n-C14:0) | CTP + H+ + 1,2-ditetradecanoyl-sn-glycerol 3-phosphate → CDP-1,2-ditetradecanoylglycerol + Diphosphate | cytosol | 2.7.7.41 | WP_068703583.1 | -
PGSA140: Phosphatidylglycerol synthase (n-C14:0) | CDP-1,2-ditetradecanoylglycerol + Glycerol 3-phosphate → CMP + H+ + Phosphatidylglycerophosphate (ditetradecanoyl, n-C14:0) | cytosol | - | - | -
PGPP140: Phosphatidylglycerol phosphate phosphatase (n-C14:0) | H2O + Phosphatidylglycerophosphate (ditetradecanoyl, n-C14:0) → Phosphatidylglycerol (ditetradecanoyl, n-C14:0) + Phosphate | cytosol | - | - | -
PSSA140: Phosphatidylserine syntase (n-C14:0) | CDP-1,2-ditetradecanoylglycerol + L-Serine → CMP + H+ + Phosphatidylserine (ditetradecanoyl, n-C14:0) | cytosol | - | WP_068705821.1 | -
PSD140: Phosphatidylserine decarboxylase (n-C14:0) | H+ + Phosphatidylserine (ditetradecanoyl, n-C14:0) → CO2 + Phosphatidylethanolamine (ditetradecanoyl, n-C14:0) | cytosol | - | WP_068704706.1 | -
DAGK160: Diacylglycerol kinase (n-C16:0) | 1,2-Diacyl-sn-glycerol (dihexadecanoyl, n-C16:0) + ATP → ADP + H+ + 1,2-dihexadecanoyl-sn-glycerol 3-phosphate | cytosol | 2.7.1.107 | WP_068704071.1 | -
DASYN160: CDP-diacylglycerol synthetase (n-C16:0) | CTP + H+ + 1,2-dihexadecanoyl-sn-glycerol 3-phosphate → CDP-1,2-dihexadecanoylglycerol + Diphosphate | cytosol | 2.7.7.41 | WP_068703583.1 | -
PGSA160: Phosphatidylglycerol synthase (n-C16:0) | CDP-1,2-dihexadecanoylglycerol + Glycerol 3-phosphate → CMP + H+ + Phosphatidylglycerophosphate (dihexadecanoyl, n-C16:0) | cytosol | 2.7.8.5 | - | -
PGPP160: Phosphatidylglycerol phosphate phosphatase (n-C16:0) | H2O + Phosphatidylglycerophosphate (dihexadecanoyl, n-C16:0) → Phosphatidylglycerol (dihexadecanoyl, n-C16:0) + Phosphate | cytosol | 3.1.3.27 | - | -
PSSA160: Phosphatidylserine syntase (n-C16:0) | CDP-1,2-dihexadecanoylglycerol + L-Serine → CMP + H+ + Phosphatidylserine (dihexadecanoyl, n-C16:0) | cytosol | 2.7.8.8 | WP_068705821.1 | -
PSD160: Phosphatidylserine decarboxylase (n-C16:0) | H+ + Phosphatidylserine (dihexadecanoyl, n-C16:0) → CO2 + Phosphatidylethanolamine (dihexadecanoyl, n-C16:0) | cytosol | 4.1.1.65 | WP_068704706.1 | -
DAGK161: Diacylglycerol kinase (n-C16:1) | 1,2-Diacyl-sn-glycerol (dihexadec-9-enoyl, n-C16:1) + ATP → ADP + H+ + 1,2-dihexadec-9-enoyl-sn-glycerol 3-phosphate | cytosol | - | WP_068704071.1 | -
DASYN161: CDP-diacylglycerol synthetase (n-C16:1) | CTP + H+ + 1,2-dihexadec-9-enoyl-sn-glycerol 3-phosphate → CDP-1,2-dihexadec-9-enoylglycerol + Diphosphate | cytosol | 2.7.7.41 | WP_068703583.1 | -
PGSA161: Phosphatidylglycerol synthase (n-C16:1) | CDP-1,2-dihexadec-9-enoylglycerol + Glycerol 3-phosphate → CMP + H+ + Phosphatidylglycerophosphate (dihexadec-9-enoyl, n-C16:1) | cytosol | 2.7.8.5 | - | -
PGPP161: Phosphatidylglycerol phosphate phosphatase (n-C16:1) | H2O + Phosphatidylglycerophosphate (dihexadec-9-enoyl, n-C16:1) → Phosphatidylglycerol (dihexadec-9-enoyl, n-C16:1) + Phosphate | cytosol | 3.1.3.27 | - | -
PSSA161: Phosphatidylserine syntase (n-C16:1) | CDP-1,2-dihexadec-9-enoylglycerol + L-Serine → CMP + H+ + Phosphatidylserine (dihexadec-9-enoyl, n-C16:1) | cytosol | 2.7.8.8 | WP_068705821.1 | -
PSD161: Phosphatidylserine decarboxylase (n-C16:1) | H+ + Phosphatidylserine (dihexadec-9-enoyl, n-C16:1) → CO2 + Phosphatidylethanolamine (dihexadec-9enoyl, n-C16:1) | cytosol | 4.1.1.65 | WP_068704706.1 | -
DAGK180: Diacylglycerol kinase (n-C18:0) | 1,2-Diacyl-sn-glycerol (dioctadecanoyl, n-C18:0) + ATP → ADP + H+ + 1,2-dioctadecanoyl-sn-glycerol 3-phosphate | cytosol | - | WP_068704071.1 | -
DASYN180: CDP-diacylglycerol synthetase (n-C18:0) | CTP + H+ + 1,2-dioctadecanoyl-sn-glycerol 3-phosphate → CDP-1,2-dioctadecanoylglycerol + Diphosphate | cytosol | 2.7.7.41 | WP_068703583.1 | -
PGSA180: Phosphatidylglycerol synthase (n-C18:0) | CDP-1,2-dioctadecanoylglycerol + Glycerol 3-phosphate → CMP + H+ + Phosphatidylglycerophosphate (dioctadecanoyl, n-C18:0) | cytosol | 2.7.8.5 | - | -
PGPP180: Phosphatidylglycerol phosphate phosphatase (n-C18:0) | H2O + Phosphatidylglycerophosphate (dioctadecanoyl, n-C18:0) → Phosphatidylglycerol (dioctadecanoyl, n-C18:0) + Phosphate | cytosol | 3.1.3.27 | - | -
PSSA180: Phosphatidylserine syntase (n-C18:0) | CDP-1,2-dioctadecanoylglycerol + L-Serine → CMP + H+ + Phosphatidylserine (dioctadecanoyl, n-C18:0) | cytosol | 2.7.8.8 | WP_068705821.1 | -
PSD180: Phosphatidylserine decarboxylase (n-C18:0) | H+ + Phosphatidylserine (dioctadecanoyl, n-C18:0) → CO2 + Phosphatidylethanolamine (dioctadecanoyl, n-C18:0) | cytosol | 4.1.1.65 | WP_068704706.1 | -
DAGK181: Diacylglycerol kinase (n-C18:1) | 1,2-Diacyl-sn-glycerol (dioctadec-11-enoyl, n-C18:1) + ATP → ADP + H+ + 1,2-dioctadec-11-enoyl-sn-glycerol 3-phosphate | cytosol | - | WP_068704071.1 | -
DASYN181: CDP-diacylglycerol synthetase (n-C18:1) | CTP + H+ + 1,2-dioctadec-11-enoyl-sn-glycerol 3-phosphate → CDP-1,2-dioctadec-11-enoylglycerol + Diphosphate | cytosol | 2.7.7.41 | WP_068703583.1 | -
PGSA181: Phosphatidylglycerol synthase (n-C18:1) | CDP-1,2-dioctadec-11-enoylglycerol + Glycerol 3-phosphate → CMP + H+ + Phosphatidylglycerophosphate (dioctadec-11-enoyl, n-C18:1) | cytosol | 2.7.8.5 | - | -
PGPP181: Phosphatidylglycerol phosphate phosphatase (n-C18:1) | H2O + Phosphatidylglycerophosphate (dioctadec-11-enoyl, n-C18:1) → Phosphatidylglycerol (dioctadec-11-enoyl, n-C18:1) + Phosphate | cytosol | 3.1.3.27 | - | -
PSSA181: Phosphatidylserine syntase (n-C18:1) | CDP-1,2-dioctadec-11-enoylglycerol + L-Serine → CMP + H+ + Phosphatidylserine (dioctadec-11-enoyl, n-C18:1) | cytosol | 2.7.8.8 | WP_068705821.1 | -
PSD181: Phosphatidylserine decarboxylase (n-C18:1) | H+ + Phosphatidylserine (dioctadec-11-enoyl, n-C18:1) → CO2 + Phosphatidylethanolamine (dioctadec-11-enoyl, n-C18:1) | cytosol | 4.1.1.65 | WP_068704706.1 | -
GPDDA1: Glycerophosphodiester phosphodiesterase (Glycerophosphocholine) | Sn-Glycero-3-phosphocholine + H2O → Choline + Glycerol 3-phosphate + H+ | cytosol | 3.1.4.46 | WP_068702310.1 | -
G3PAT120: Glycerol-3-phosphate acyltransferase (C12:0) | Dodecanoyl-ACP (n-C12:0ACP) + Glycerol 3-phosphate → 1-dodecanoyl-sn-glycerol 3-phosphate + Acyl carrier protein | cytosol | 2.3.1.15 | - | -
AGPAT120: 1-tetradecanoyl-sn-glycerol 3-phosphate O-acyltransferase (n-C12:0) | 1-dodecanoyl-sn-glycerol 3-phosphate + Dodecanoyl-ACP (n-C12:0ACP) → Acyl carrier protein + 1,2-didodecanoyl-sn-glycerol 3-phosphate | cytosol | 2.3.1.51 | WP_068701753.1 | -
G3PAT140: Glycerol-3-phosphate acyltransferase (C14:0) | Glycerol 3-phosphate + Myristoyl-ACP (n-C14:0ACP) → 1-tetradecanoyl-sn-glycerol 3-phosphate + Acyl carrier protein | cytosol | 2.3.1.15 | - | -
AGPAT140: 1-tetradecanoyl-sn-glycerol 3-phosphate O-acyltransferase (n-C14:0) | 1-tetradecanoyl-sn-glycerol 3-phosphate + Myristoyl-ACP (n-C14:0ACP) → Acyl carrier protein + 1,2-ditetradecanoyl-sn-glycerol 3-phosphate | cytosol | 2.3.1.51 | WP_068701753.1 | -
G3PAT141: Glycerol-3-phosphate acyltransferase (C14:1) | Glycerol 3-phosphate + Cis-tetradec-7-enoyl-[acyl-carrier protein] (n-C14:1) → 1-tetradec-7-enoyl-sn-glycerol 3-phosphate + Acyl carrier protein | cytosol | 2.3.1.15 | - | -
AGPAT141: 1-tetradec-7-enoyl-sn-glycerol 3-phosphate O-acyltransferase (n-C14:1) | 1-tetradec-7-enoyl-sn-glycerol 3-phosphate + Cis-tetradec-7-enoyl-[acyl-carrier protein] (n-C14:1) → Acyl carrier protein + 1,2-ditetradec-7-enoyl-sn-glycerol 3-phosphate | cytosol | 2.3.1.51 | - | -
DASYN141: CDP-diacylglycerol synthetase (n-C14:1) | CTP + H+ + 1,2-ditetradec-7-enoyl-sn-glycerol 3-phosphate → CDP-1,2-ditetradec-7-enoylglycerol + Diphosphate | cytosol | 2.7.7.41 | - | -
PGSA141: Phosphatidylglycerol synthase (n-C14:1) | CDP-1,2-ditetradec-7-enoylglycerol + Glycerol 3-phosphate → CMP + H+ + Phosphatidylglycerophosphate (ditetradec-7-enoyl, n-C14:1) | cytosol | - | - | -
PGPP141: Phosphatidylglycerol phosphate phosphatase (n-C14:1) | H2O + Phosphatidylglycerophosphate (ditetradec-7-enoyl, n-C14:1) → Phosphatidylglycerol (ditetradec-7-enoyl, n-C14:1) + Phosphate | cytosol | - | - | -
G3PAT160: Glycerol-3-phosphate acyltransferase (C16:0) | Glycerol 3-phosphate + Palmitoyl-ACP (n-C16:0ACP) → 1-hexadecanoyl-sn-glycerol 3-phosphate + Acyl carrier protein | cytosol | 2.3.1.15 | - | -
AGPAT160: 1-hexadecanoyl-sn-glycerol 3-phosphate O-acyltransferase (n-C16:0) | 1-hexadecanoyl-sn-glycerol 3-phosphate + Palmitoyl-ACP (n-C16:0ACP) → Acyl carrier protein + 1,2-dihexadecanoyl-sn-glycerol 3-phosphate | cytosol | 2.3.1.51 | WP_068701753.1 or WP_068703872.1 | -
G3PAT161: Glycerol-3-phosphate acyltransferase (C16:1) | Glycerol 3-phosphate + Cis-hexadec-9-enoyl-[acyl-carrier protein] (n-C16:1) → 1-hexadec-9-enoyl-sn-glycerol 3-phosphate + Acyl carrier protein | cytosol | 2.3.1.15 | - | -
AGPAT161: 1-hexadec-7-enoyl-sn-glycerol 3-phosphate O-acyltransferase (n-C16:1) | 1-hexadec-9-enoyl-sn-glycerol 3-phosphate + Cis-hexadec-9-enoyl-[acyl-carrier protein] (n-C16:1) → Acyl carrier protein + 1,2-dihexadec-9-enoyl-sn-glycerol 3-phosphate | cytosol | 2.3.1.51 | WP_068701753.1 | -
G3PAT180: Glycerol-3-phosphate acyltransferase (C18:0) | Glycerol 3-phosphate + Octadecanoyl-ACP (n-C18:0ACP) → 1-octadecanoyl-sn-glycerol 3-phosphate + Acyl carrier protein | cytosol | 2.3.1.15 | - | -
AGPAT180: 1-octadecanoyl-sn-glycerol 3-phosphate O-acyltransferase (n-C18:0) | 1-octadecanoyl-sn-glycerol 3-phosphate + Octadecanoyl-ACP (n-C18:0ACP) → Acyl carrier protein + 1,2-dioctadecanoyl-sn-glycerol 3-phosphate | cytosol | 2.3.1.51 | WP_068701753.1 | -
G3PAT181: Glycerol-3-phosphate acyltransferase (C18:1) | Glycerol 3-phosphate + Cis-octadec-11-enoyl-[acyl-carrier protein] (n-C18:1) → 1-octadec-11-enoyl-sn-glycerol 3-phosphate + Acyl carrier protein | cytosol | 2.3.1.15 | - | -
AGPAT181: 1-octadec-7-enoyl-sn-glycerol 3-phosphate O-acyltransferase (n-C18:1) | 1-octadec-11-enoyl-sn-glycerol 3-phosphate + Cis-octadec-11-enoyl-[acyl-carrier protein] (n-C18:1) → Acyl carrier protein + 1,2-dioctadec-11-enoyl-sn-glycerol 3-phosphate | cytosol | 2.3.1.51 | WP_068701753.1 | -
G3PD1: Glycerol-3-phosphate dehydrogenase (NAD) | Glycerol 3-phosphate + NAD+ ⇌ Dihydroxyacetone phosphate + H+ + NADH | cytosol | 1.1.1.94 | WP_068702006.1 | -
G3PD4: Glycerol 3 phosphate dehydrogenase  menaquinone 7 | Glycerol 3-phosphate + Menaquinone 7 → Dihydroxyacetone phosphate + Menaquinol 7 | cytosol | - | WP_068701998.1 | -
GPDDA1pp: Glycerophosphodiester phosphodiesterase (Glycerophosphocholine) | Sn-Glycero-3-phosphocholine + H2O → Choline + Glycerol 3-phosphate + H+ | periplasm | 3.1.4.46 | WP_068702310.1 | -
GPDDA3: Glycerophosphodiester phosphodiesterase (Glycerophosphoserine) | Glycerophosphoserine + H2O → Glycerol 3-phosphate + H+ + L-Serine | cytosol | 3.1.4.46 | WP_068702310.1 | -
GPDDA3pp: Glycerophosphodiester phosphodiesterase (Glycerophosphoserine) | Glycerophosphoserine + H2O → Glycerol 3-phosphate + H+ + L-Serine | periplasm | 3.1.4.46 | WP_068702310.1 | -
GPDDA4: Glycerophosphodiester phosphodiesterase (Glycerophosphoglycerol) | Glycerophosphoglycerol + H2O → Glycerol + Glycerol 3-phosphate + H+ | cytosol | 3.1.4.46 | WP_068702310.1 | -
GPDDA4pp: Glycerophosphodiester phosphodiesterase (Glycerophosphoglycerol) | Glycerophosphoglycerol + H2O → Glycerol + Glycerol 3-phosphate + H+ | periplasm | 3.1.4.46 | WP_068702310.1 | -
CLPNS120pp: Cardiolipin synthase (periplasmic, n-C12:0) | 2 Phosphatidylglycerol (didodecanoyl, n-C12:0) ⇌ Cardiolipin (tetradodecanoyl, n-C12:0) + Glycerol | periplasm | - | WP_068704563.1 | -
CLPNH120pp: Cardiolipin hydrolase (periplasm, n-C12:0) | Cardiolipin (tetradodecanoyl, n-C12:0) + H2O → H+ + 1,2-didodecanoyl-sn-glycerol 3-phosphate + Phosphatidylglycerol (didodecanoyl, n-C12:0) | periplasm | - | - | -
PAPA120pp: Phosphatidate phosphatase (periplasmic, n-C12:0) | H2O + 1,2-didodecanoyl-sn-glycerol 3-phosphate → 1,2-Diacyl-sn-glycerol (didodecanoyl, n-C12:0) + Phosphate | periplasm | - | - | -
CLPNS140pp: Cardiolipin synthase (periplasmic, n-C14:0) | 2 Phosphatidylglycerol (ditetradecanoyl, n-C14:0) ⇌ Cardiolipin (tetratetradecanoyl, n-C14:0) + Glycerol | periplasm | - | WP_068704563.1 | -
CLPNH140pp: Cardiolipin hydrolase (periplasm, n-C14:0) | Cardiolipin (tetratetradecanoyl, n-C14:0) + H2O → H+ + 1,2-ditetradecanoyl-sn-glycerol 3-phosphate + Phosphatidylglycerol (ditetradecanoyl, n-C14:0) | periplasm | - | - | -
PAPA140pp: Phosphatidate phosphatase (periplasmic, n-C14:0) | H2O + 1,2-ditetradecanoyl-sn-glycerol 3-phosphate → 1,2-Diacyl-sn-glycerol (ditetradecanoyl, n-C14:0) + Phosphate | periplasm | - | - | -
CLPNS141pp: Cardiolipin synthase (periplasmic, n-C14:1) | 2 Phosphatidylglycerol (ditetradec-7-enoyl, n-C14:1) ⇌ Cardiolipin (tetratetradec-7-enoyl, n-C14:1) + Glycerol | periplasm | - | WP_068704563.1 | -
CLPNH141pp: Cardiolipin hydrolase (periplasm, n-C14:1) | Cardiolipin (tetratetradec-7-enoyl, n-C14:1) + H2O → H+ + 1,2-ditetradec-7-enoyl-sn-glycerol 3-phosphate + Phosphatidylglycerol (ditetradec-7-enoyl, n-C14:1) | periplasm | - | - | -
PLIPA2A141pp: Phospholipase A2 (phosphatidate, n-C14:1) (periplasm) | H2O + 1,2-ditetradec-7-enoyl-sn-glycerol 3-phosphate → 1-tetradec-7-enoyl-sn-glycerol 3-phosphate + H+ + Tetradecenoate (n-C14:1) | periplasm | 3.1.1.4 | - | -
LPLIPAL1A141pp: Lysophospholipase L1 (2-acylglycerophosphotidate, n-C14:1) (periplasm) | 1-tetradec-7-enoyl-sn-glycerol 3-phosphate + H2O → Glycerol 3-phosphate + H+ + Tetradecenoate (n-C14:1) | periplasm | 3.1.1.5 | - | -
CLPNS160pp: Cardiolipin synthase (periplasmic, n-C16:0) | 2 Phosphatidylglycerol (dihexadecanoyl, n-C16:0) ⇌ Cardiolipin (tetrahexadecanoyl, n-C16:0) + Glycerol | periplasm | - | WP_068704563.1 | -
CLPNH160pp: Cardiolipin hydrolase (periplasm, n-C16:0) | Cardiolipin (tetrahexadecanoyl, n-C16:0) + H2O → H+ + 1,2-dihexadecanoyl-sn-glycerol 3-phosphate + Phosphatidylglycerol (dihexadecanoyl, n-C16:0) | periplasm | - | - | -
PAPA160pp: Phosphatidate phosphatase (periplasmic, n-C16:0) | H2O + 1,2-dihexadecanoyl-sn-glycerol 3-phosphate → 1,2-Diacyl-sn-glycerol (dihexadecanoyl, n-C16:0) + Phosphate | periplasm | 3.1.3.4 | - | -
PLIPA2A160pp: Phospholipase A2 (phosphatidate, n-C16:0) (periplasm) | H2O + 1,2-dihexadecanoyl-sn-glycerol 3-phosphate → 1-hexadecanoyl-sn-glycerol 3-phosphate + H+ + Hexadecanoate (n-C16:0) | periplasm | 3.1.1.4 | - | -
LPLIPAL1A160pp: Lysophospholipase L1 (2-acylglycerophosphotidate, n-C16:0) (periplasm) | 1-hexadecanoyl-sn-glycerol 3-phosphate + H2O → Glycerol 3-phosphate + H+ + Hexadecanoate (n-C16:0) | periplasm | 3.1.1.5 | - | -
CLPNS161pp: Cardiolipin synthase (periplasmic, n-C16:1) | 2 Phosphatidylglycerol (dihexadec-9-enoyl, n-C16:1) ⇌ Cardiolipin (tetrahexadec-9-enoyl, n-C16:1) + Glycerol | periplasm | - | WP_068704563.1 | -
CLPNH161pp: Cardiolipin hydrolase (periplasm, n-C16:1) | Cardiolipin (tetrahexadec-9-enoyl, n-C16:1) + H2O → H+ + 1,2-dihexadec-9-enoyl-sn-glycerol 3-phosphate + Phosphatidylglycerol (dihexadec-9-enoyl, n-C16:1) | periplasm | - | - | -
PAPA161pp: Phosphatidate phosphatase (periplasmic, n-C16:1) | H2O + 1,2-dihexadec-9-enoyl-sn-glycerol 3-phosphate → 1,2-Diacyl-sn-glycerol (dihexadec-9-enoyl, n-C16:1) + Phosphate | periplasm | - | - | -
PLIPA2A161pp: Phospholipase A2 (phosphatidate, n-C16:1) (periplasm) | H2O + 1,2-dihexadec-9-enoyl-sn-glycerol 3-phosphate → 1-hexadec-9-enoyl-sn-glycerol 3-phosphate + H+ + Hexadecenoate (n-C16:1) | periplasm | - | - | -
LPLIPAL1A161pp: Lysophospholipase L1 (2-acylglycerophosphotidate, n-C16:1) (periplasm) | 1-hexadec-9-enoyl-sn-glycerol 3-phosphate + H2O → Glycerol 3-phosphate + H+ + Hexadecenoate (n-C16:1) | periplasm | - | - | -
CLPNS180pp: Cardiolipin synthase (periplasmic, n-C18:0) | 2 Phosphatidylglycerol (dioctadecanoyl, n-C18:0) ⇌ Cardiolipin (tetraoctadecanoyl, n-C18:0) + Glycerol | periplasm | - | WP_068704563.1 | -
CLPNH180pp: Cardiolipin hydrolase (periplasm, n-C18:0) | Cardiolipin (tetraoctadecanoyl, n-C18:0) + H2O → H+ + 1,2-dioctadecanoyl-sn-glycerol 3-phosphate + Phosphatidylglycerol (dioctadecanoyl, n-C18:0) | periplasm | - | - | -
PAPA180pp: Phosphatidate phosphatase (periplasmic, n-C18:0) | H2O + 1,2-dioctadecanoyl-sn-glycerol 3-phosphate → 1,2-Diacyl-sn-glycerol (dioctadecanoyl, n-C18:0) + Phosphate | periplasm | - | - | -
CLPNS181pp: Cardiolipin synthase (periplasmic, n-C18:1) | 2 Phosphatidylglycerol (dioctadec-11-enoyl, n-C18:1) ⇌ Cardiolipin (tetraoctadec-11-enoyl, n-C18:1) + Glycerol | periplasm | - | WP_068704563.1 | -
CLPNH181pp: Cardiolipin hydrolase (periplasm, n-C18:1) | Cardiolipin (tetraoctadec-11-enoyl, n-C18:1) + H2O → H+ + 1,2-dioctadec-11-enoyl-sn-glycerol 3-phosphate + Phosphatidylglycerol (dioctadec-11-enoyl, n-C18:1) | periplasm | - | - | -
PAPA181pp: Phosphatidate phosphatase (periplasmic, n-C18:1) | H2O + 1,2-dioctadec-11-enoyl-sn-glycerol 3-phosphate → 1,2-Diacyl-sn-glycerol (dioctadec-11-enoyl, n-C18:1) + Phosphate | periplasm | - | - | -
PLIPA2A181pp: Phospholipase A2 (phosphatidate, n-C18:1) (periplasm) | H2O + 1,2-dioctadec-11-enoyl-sn-glycerol 3-phosphate → 1-octadec-11-enoyl-sn-glycerol 3-phosphate + H+ + Octadecenoate (n-C18:1) | periplasm | - | - | -
LPLIPAL1A181pp: Lysophospholipase L1 (2-acylglycerophosphotidate, n-C18:1) (periplasm) | 1-octadec-11-enoyl-sn-glycerol 3-phosphate + H2O → Glycerol 3-phosphate + H+ + Octadecenoate (n-C18:1) | periplasm | - | - | -
GPDDA5: Glycerophosphodiester phosphodiesterase (Glycerophosphoinositol) | Sn-Glycero-3-phospho-1-inositol + H2O → Glycerol 3-phosphate + H+ + Myo-Inositol | cytosol | 3.1.4.44 | WP_068702310.1 | -
GPDDA5pp: Glycerophosphodiester phosphodiesterase (Glycerophosphoinositol) | Sn-Glycero-3-phospho-1-inositol + H2O → Glycerol 3-phosphate + H+ + Myo-Inositol | periplasm | 3.1.4.44 | WP_068702310.1 | -
LPLIPAL2E120: Lysophospholipase L2 (2-acylglycerophosphoethanolamine, n-C12:0) | 2-Acyl-sn-glycero-3-phosphoethanolamine (n-C12:0) + H2O → Dodecanoate (n-C12:0) + Sn-Glycero-3-phosphoethanolamine + H+ | cytosol | - | - | -
GPDDA2: Glycerophosphodiester phosphodiesterase (Glycerophosphoethanolamine) | Sn-Glycero-3-phosphoethanolamine + H2O → Ethanolamine + Glycerol 3-phosphate + H+ | cytosol | 3.1.4.46 | WP_068702310.1 | -
LPLIPAL2E160: Lysophospholipase L2 (2-acylglycerophosphoethanolamine, n-C16:0) | 2-Acyl-sn-glycero-3-phosphoethanolamine (n-C16:0) + H2O → Sn-Glycero-3-phosphoethanolamine + H+ + Hexadecanoate (n-C16:0) | cytosol | 3.1.1.5 | WP_068701440.1 | -
LPLIPAL2E161: Lysophospholipase L2 (2-acylglycerophosphoethanolamine, n-C16:1) | 2-Acyl-sn-glycero-3-phosphoethanolamine (n-C16:1) + H2O → Sn-Glycero-3-phosphoethanolamine + H+ + Hexadecenoate (n-C16:1) | cytosol | - | - | -
LPLIPAL2E180: Lysophospholipase L2 (2-acylglycerophosphoethanolamine, n-C18:0) | 2-Acyl-sn-glycero-3-phosphoethanolamine (n-C18:0) + H2O → Sn-Glycero-3-phosphoethanolamine + H+ + Octadecanoate (n-C18:0) | cytosol | 3.1.1.5 | WP_068701440.1 | -
PLIPA1E120pp: Phospholipase A1 (phosphatidylethanolamine, n-C12:0) (periplasm) | H2O + Phosphatidylethanolamine (didodecanoyl, n-C12:0) → 2-Acyl-sn-glycero-3-phosphoethanolamine (n-C12:0) + Dodecanoate (n-C12:0) + H+ | periplasm | - | - | -
PLIPA1E141pp: Phospholipase A1 (phosphatidylethanolamine, n-C14:1) (periplasm) | H2O + Phosphatidylethanolamine (ditetradec-7-enoyl, n-C14:1) → 2-Acyl-sn-glycero-3-phosphoethanolamine (n-C14:1) + H+ + Tetradecenoate (n-C14:1) | periplasm | - | - | -
PLIPA1E160pp: Phospholipase A1 (phosphatidylethanolamine, n-C16:0) (periplasm) | H2O + Phosphatidylethanolamine (dihexadecanoyl, n-C16:0) → 2-Acyl-sn-glycero-3-phosphoethanolamine (n-C16:0) + H+ + Hexadecanoate (n-C16:0) | periplasm | 3.1.1.32 | - | -
PLIPA1E161pp: Phospholipase A1 (phosphatidylethanolamine, n-C16:1) (periplasm) | H2O + Phosphatidylethanolamine (dihexadec-9enoyl, n-C16:1) → 2-Acyl-sn-glycero-3-phosphoethanolamine (n-C16:1) + H+ + Hexadecenoate (n-C16:1) | periplasm | - | - | -
PLIPA1E180pp: Phospholipase A1 (phosphatidylethanolamine, n-C18:0) (periplasm) | H2O + Phosphatidylethanolamine (dioctadecanoyl, n-C18:0) → 2-Acyl-sn-glycero-3-phosphoethanolamine (n-C18:0) + H+ + Octadecanoate (n-C18:0) | periplasm | 3.1.1.32 | - | -
PLIPA2E140pp: Phospholipase A2 (phosphatidylethanolamine, n-C14:0) (periplasm) | H2O + Phosphatidylethanolamine (ditetradecanoyl, n-C14:0) → 1-Acyl-sn-glycero-3-phosphoethanolamine (n-C14:0) + H+ + Tetradecanoate (n-C14:0) | periplasm | - | - | -
LPLIPAL1E140pp: Lysophospholipase L1 (2-acylglycerophosphoethanolamine, n-C14:0) (periplasm) | 1-Acyl-sn-glycero-3-phosphoethanolamine (n-C14:0) + H2O → Sn-Glycero-3-phosphoethanolamine + H+ + Tetradecanoate (n-C14:0) | periplasm | - | - | -
GPDDA2pp: Glycerophosphodiester phosphodiesterase (Glycerophosphoethanolamine) | Sn-Glycero-3-phosphoethanolamine + H2O → Ethanolamine + Glycerol 3-phosphate + H+ | periplasm | 3.1.4.46 | WP_068702310.1 | -